Organism: Capsicum annuum
Source: MapMan bin assignment (PLAZA 5.0)

Genes assigned to this bin (1):
- CAN.G274.13

MapMan bin: Protein modification > methylation > protein-S-isoprenylcysteine O-carboxy-methyltransferase
Identifier: 18.10.4
Parent bin: Protein modification > methylation
